AGORA2 Planococcus massiliensis DSM 28915: Beta-alanine metabolism
Organism: Planococcus massiliensis DSM 28915
4 reactions and 5 genes.
Reactions are grouped by the subsystem they have in other AGORA2 strains.

1. Aminobutyraldehyde Dehydrogenase (ABUTD), EC 1.2.1.-, 1.2.1.19, 1.2.1.3
   4-Aminobutanal + H2O + NAD+ → 4-Aminobutanoate + 2 H+ + NADH  (cytoplasm)
   Genes: BN1080_RS02690 or BN1080_RS05880 or BN1080_RS08535 or BN1080_RS14125
   Rhea 19108; KEGG R02549; MetaNetX MNXR95191

2. 4-Aminobutyraldehyde:nad[c]+ oxidoreductase (ABUTR), EC 1.2.1.3
   4-Aminobutanal + H2O + NADP+ ⇌ 4-Aminobutanoate + 2 H+ + NADPH  (cytoplasm)
   Genes: BN1080_RS14125 or BN1080_RS02690 or BN1080_RS05880 or BN1080_RS08535
   MetaNetX MNXR14923

3. Aspartate 1-Decarboxylase (ASP1DC), EC 4.1.1.11, 4.1.1.15
   L-aspartate + H+ → beta-alanine + CO2  (cytoplasm)
   Genes: BN1080_RS07525
   Rhea 19500; KEGG R00489; MetaNetX MNXR96077

4. Beta-Aminopropion Aldehyde:NAD+ Oxidoreductase (BAMPPALDOX)
   beta-Aminopropion aldehyde + H2O + NAD+ → beta-alanine + 2 H+ + NADH  (cytoplasm)
   Genes: BN1080_RS14125 or BN1080_RS05880 or BN1080_RS02690 or BN1080_RS08535
   MetaNetX MNXR95891

Genes: BN1080_RS02690, BN1080_RS05880, BN1080_RS08535, BN1080_RS14125, BN1080_RS07525